Putrescine biosynthesis via agmatine pathway in Halopseudomonas litoralis

Class: Amine and polyamine biosynthesis. Proteins placed by automatic annotation (unreviewed entries).

Sub-pathway: N-carbamoylputrescine from agmatine
Step 1 of 1: agmatine deiminase (EC 3.5.3.12). Genes: aguA (SAMN05216198_3016, A0A1H1VRH1)
  agmatine + H2O = N-carbamoylputrescine + NH4(+) [RHEA:18037]
